ecHumanGEM_batch (ecModels, model), a genome-scale metabolic model of Homo sapiens: subsystems with one or two reactions

1. HMR 3056
   10 CoA + 10 H2O + 10 NAD+ + 10 O2 + tricosanoyl-CoA -> 10 acetyl-CoA + 10 H+ + 10 H2O2 + 10 NADH + propanoyl-CoA  (peroxisome)
Subsystem: Beta oxidation of odd-chain fatty acids (peroxisomal)

1. Lysosomal Acid Phosphorylase (CoA)
   H2O + CoA -> Pi + dephospho-CoA  (extracellular)
Subsystem: CoA catabolism

1. Acyl-DHAP Reductase, EC 1.1.1.101
   acylglycerone-phosphate + H+ + NADPH -> NADP+ + Lysophosphatidic Acid  (peroxisome)
Subsystem: Triacylglycerol synthesis

1. Benzoyl Coenzyme A Formation
   ATP + CoA + benzoate -> AMP + PPi + Benzoyl Coenzyme A  (mitochondria)
2. Hippurate (Benzoylglycinate) Formation
   glycine + Benzoyl Coenzyme A -> CoA + H+ + hippurate  (mitochondria)
Subsystem: Hippurate metabolism

1. FAD Diphosphatase (No1)
   FAD [extracellular] + H2O [extracellular] + 6.3131e-08 prot_P22413 [cytosol] -> AMP [extracellular] + 2 H+ [extracellular] + FMN [extracellular]
   Genes: ENPP1
2. Ferroxidase (No1)
   4 Fe2+ + 4 H+ + O2 + 2.1204e-05 prot_Q9BQS7 -> 4 Fe3+ + 2 H2O  (cytosol)
   Genes: HEPH
Subsystem: Vitamin B2 metabolism